Pathway: Lysine degradation - Streptococcus suis D12 (serotype 9)
KEGG pathway ssk00310
Organism: Streptococcus suis D12 (serotype 9) (Prokaryotes > Bacteria > Bacilli > Streptococcus)
Derived from the reference map by orthology, which does not show that the pathway is active here.
Class: Metabolism > Amino acid metabolism

## Reactions
Acetoacetyl-CoA => Acetyl-CoA. 2 Acetyl-CoA <=> CoA + Acetoacetyl-CoA (R00238, EC 2.3.1.9). Catalysed by acetyl-CoA C-acetyltransferase: SSUD12_1595.
Enzyme N6-(dihydrolipoyl)lysine => Enzyme N6-(lipoyl)lysine. Enzyme N6-(dihydrolipoyl)lysine + NAD+ <=> Enzyme N6-(lipoyl)lysine + NADH + H+ (R07618, EC 1.8.1.4). Catalysed by dihydrolipoyl dehydrogenase: SSUD12_1812.

## Compounds on the reference map, across all species
Acetyl-CoA; 2-Oxoglutarate; Glycine; Succinate; L-Lysine; Thiamin diphosphate; Butanoyl-CoA; Acetoacetate; 2-Oxoadipate; Acetoacetyl-CoA; L-Pipecolate; 5-Aminopentanoate; N6-(L-1,3-Dicarboxypropyl)-L-lysine; (S)-2,3,4,5-Tetrahydropyridine-2-carboxylate; Carnitine; Glutarate; Glutaryl-CoA; D-Lysine; Crotonoyl-CoA; L-2-Aminoadipate; 5-Aminopentanamide; (R)-2-Hydroxyglutarate; (3S)-3,6-Diaminohexanoate; (S)-3-Hydroxybutanoyl-CoA; 4-Trimethylammoniobutanal; 4-Trimethylammoniobutanoate; (3S,5S)-3,5-Diaminohexanoate; Procollagen 5-hydroxy-L-lysine; (3S)-3-Hydroxy-N6,N6,N6-trimethyl-L-lysine; Cadaverine; Protein lysine; N6-Acetyl-L-lysine; 5-Acetamidopentanoate; (S)-2-Hydroxyglutarate; 6-Amino-2-oxohexanoate; 5-Oxopentanoate; 5-Phosphooxy-L-lysine; (S)-5-Amino-3-oxohexanoic acid; N6,N6,N6-Trimethyl-L-lysine; D-Lysopine; L-2-Aminoadipate 6-semialdehyde; Delta1-Piperideine-2-carboxylate; 5-(D-Galactosyloxy)-L-lysine-procollagen; (2R,5S)-2,5-Diaminohexanoate; L-3-Aminobutyryl-CoA; Protein N6-methyl-L-lysine; Protein N6,N6-dimethyl-L-lysine; Protein N6,N6,N6-trimethyl-L-lysine; 6-Acetamido-2-oxohexanoate; 2-Amino-5-oxohexanoate; [Dihydrolipoyllysine-residue succinyltransferase] S-glutaryldihydrolipoyllysine; 5-Aminopentanal; Enzyme N6-(lipoyl)lysine; Enzyme N6-(dihydrolipoyl)lysine; L-Hydroxylysine; 4-Carboxy-1-hydroxybutyryl-ThPP

## Related pathways
Citrate cycle (TCA cycle); Lysine biosynthesis; Biotin metabolism
